MapMan bin: Photosynthesis > photophosphorylation > ATP synthase complex > peripheral CF1 subcomplex > subunit delta
Species: Glycine max
Database: MapMan bin assignment (MapMan store resource 533)
Identifier: 1.1.9.2.4
Parent bin: Photosynthesis > photophosphorylation > ATP synthase complex > peripheral CF1 subcomplex

Genes assigned to this bin (2):
- LOC100819224 (ATP synthase delta chain, chloroplastic)
- LOC100815063 (ATP synthase delta chain, chloroplastic)
